Organism: Desulforapulum autotrophicum HRM2. Proteins placed by automatic annotation (unreviewed entries).

Member: molybdopterin synthase (EC 2.8.1.12). Genes: moaE (HRM2_09230, C0QKG5)
  2 [molybdopterin-synthase sulfur-carrier protein]-C-terminal-Gly-aminoethanethioate + cyclic pyranopterin phosphate + H2O = molybdopterin + 2 [molybdopterin-synthase sulfur-carrier protein]-C-terminal Gly-Gly + 2 H(+) [RHEA:26333]
Member: molybdopterin molybdotransferase (EC 2.10.1.1). Genes: moeA1 (HRM2_02690, C0QFJ5), moeA2 (HRM2_02700, C0QFJ6), HRM2_07090 (C0QJ33)
  adenylyl-molybdopterin + molybdate = Mo-molybdopterin + AMP + H(+) [RHEA:35047]
Member: GTP 3',8-cyclase (EC 4.1.99.22). Genes: moaA (HRM2_14270, C0Q9H2), moaA (HRM2_35970, C0Q9U4)
  GTP + AH2 + S-adenosyl-L-methionine = (8S)-3',8-cyclo-7,8-dihydroguanosine 5'-triphosphate + 5'-deoxyadenosine + L-methionine + A + H(+) [RHEA:49576]
Other members. Genes: HRM2_03480 (C0QGJ3), moaB (HRM2_09200, C0QKG2)

Pathway: molybdopterin biosynthesis (cofactor biosynthesis) in Desulforapulum autotrophicum HRM2.
